Organism: Nocardia arthritidis. Proteins placed by automatic annotation (unreviewed entries).

Sub-pathway: 7,8-diaminononanoate from 8-amino-7-oxononanoate (SAM route)
Step 1 of 1: adenosylmethionine--8-amino-7-oxononanoate transaminase (EC 2.6.1.62). Genes: bioA (F5544_15640, A0A6G9YCZ8)
  (8S)-8-amino-7-oxononanoate + S-adenosyl-L-methionine = S-adenosyl-4-methylsulfanyl-2-oxobutanoate + (7R,8S)-7,8-diammoniononanoate [RHEA:16861]

Sub-pathway: biotin from 7,8-diaminononanoate
Step 1 of 2: dethiobiotin synthase (EC 6.3.3.3). Genes: bioD (F5544_15650, A0A6G9YCT3)
  (7R,8S)-7,8-diammoniononanoate + CO2 + ATP = (4R,5S)-dethiobiotin + ADP + phosphate + 3 H(+) [RHEA:15805]
Step 2 of 2: biotin synthase (EC 2.8.1.6). Genes: bioB (F5544_15740, A0A6G9YCS1), bioB (F5544_19340, A0A6G9YFB5)
  (4R,5S)-dethiobiotin + (sulfur carrier)-SH + 2 reduced [2Fe-2S]-[ferredoxin] + 2 S-adenosyl-L-methionine = (sulfur carrier)-H + biotin + 2 5'-deoxyadenosine + 2 L-methionine + 2 oxidized [2Fe-2S]-[ferredoxin] [RHEA:22060]

Pathway: biotin biosynthesis (cofactor biosynthesis) in Nocardia arthritidis.
